Path2Models BMID000000142220: Histidine metabolism
Organism: Octadecabacter antarcticus 307
14 reactions and 16 genes.
The model assigns no subsystems; reactions are grouped by the KEGG pathway of their KEGG reaction, so a group may be only a fragment of its pathway. Arrows are two-way because the pipeline did not curate directions.

1. 4-imidazolone-5-propanoate amidohydrolase (MNXR55662_i), EC 3.5.2.7
   H(+) + H2O + 4-Imidazolone-5-propanoate <-> H(+) + N-formimidoyl-L-glutamate(1-)  (intracellular)
   Genes: OAN307_c42050

2. N-Formimino-L-glutamate formiminohydrolase (MNXR33152_i), EC 3.5.3.8
   H2O + N-formimidoyl-L-glutamate(1-) <-> formamide + L-glutamate  (intracellular)
   Genes: OAN307_c42070

3. 5-Amino-2-oxopentanoate:2-oxoglutarate aminotransferase (MNXR31722_i), EC 2.6.1.9
   3-(imidazol-4-yl)-2-oxopropyl phosphate(2-) + L-glutamate <-> L-histidinol phosphate(1-) + 2-oxoglutarate  (intracellular)
   Genes: OAN307_c34540 or OAN307_c40610

4. R04558 (MNXR31741_i), EC 2.4.2.-, 4.1.3.-
   H(+) + D-erythro-1-(imidazol-4-yl)glycerol 3-phosphate(2-) + 5-amino-1-(5-phospho-D-ribosyl)imidazole-4-carboxamide(2-) + L-glutamate <-> 5-[(5-phospho-1-deoxy-D-ribulos-1-ylimino)methylamino]-1-(5-phospho-D-ribosyl)imidazole-4-carboxamide + L-glutamine zwitterion  (intracellular)
   Genes: OAN307_c14120 or OAN307_c14150

5. N-(5'-Phospho-D-ribosylformimino)-5-amino-1- (5''-phospho-D-ribosyl)-4-imidazolecarboxamide ketol-isomerase (MNXR4439_i), EC 5.3.1.16
   1-(5-phospho-D-ribosyl)-5-[(5-phospho-D-ribosylamino)methylideneamino]imidazole-4-carboxamide(4-) <-> 5-[(5-phospho-1-deoxy-D-ribulos-1-ylimino)methylamino]-1-(5-phospho-D-ribosyl)imidazole-4-carboxamide  (intracellular)
   Genes: OAN307_c14130 or OAN307_c17520

6. 5-Formiminotetrahydrofolate:L-glutamate N-formiminotransferase (MNXR32839_i), EC 2.1.2.5, 4.3.1.4
   L-glutamate + 5-formimidoyltetrahydrofolate(2-) <-> N-formimidoyl-L-glutamate(1-) + (6S)-5,6,7,8-tetrahydrofolate  (intracellular)
   Genes: OAN307_c42070

7. 4,5-Dihydro-4-oxo-5-imidazolepropanoate hydro-lyase (MNXR56038_i), EC 4.2.1.49
   H(+) + 4-Imidazolone-5-propanoate <-> H(+) + H2O + trans-urocanate  (intracellular)
   Genes: OAN307_c42080

8. L-histidine ammonia-lyase (urocanate-forming) (MNXR2963_i), EC 4.3.1.3
   NH4(+) + trans-urocanate <-> L-histidine zwitterion  (intracellular)
   Genes: OAN307_c42060

9. L-histidinal:NAD+ oxidoreductase (MNXR59227_i), EC 1.1.1.23
   H2O + L-histidinal + NAD(+) <-> 2 H(+) + NADH(2-) + L-histidine zwitterion  (intracellular)
   Genes: OAN307_c29140

10. L-Histidinol:NAD+ oxidoreductase (MNXR58251_i), EC 1.1.1.23
   H(+) + NADH(2-) + L-histidinal <-> L-histidinol(1+) + NAD(+)  (intracellular)
   Genes: OAN307_c29140

11. 1-(5-phospho-D-ribosyl)-ATP:diphosphate phospho-alpha-D-ribosyl-transferase (MNXR55088_i), EC 2.4.2.17
   ATP + 5-phosphoribosyl diphosphate <-> diphosphate(3-) + 1-(5-phospho-D-ribosyl)-ATP  (intracellular)
   Genes: OAN307_c37790 or OAN307_c37800

12. Phosphoribosyl-ATP pyrophosphohydrolase (MNXR4426_i), EC 3.6.1.31
   H(+) + diphosphate(3-) + 1-(5-phosphoribosyl)-5'-AMP <-> 1-(5-phospho-D-ribosyl)-ATP + H2O  (intracellular)
   Genes: OAN307_c14110

13. D-erythro-1-(Imidazol-4-yl)glycerol 3-phosphate hydro-lyase (MNXR3090_i), EC 4.2.1.19
   3-(imidazol-4-yl)-2-oxopropyl phosphate(2-) + H2O <-> D-erythro-1-(imidazol-4-yl)glycerol 3-phosphate(2-)  (intracellular)
   Genes: OAN307_c14160

14. 1-(5-phospho-D-ribosyl)-AMP 1,6-hydrolase (MNXR4424_i), EC 3.5.4.19
   1-(5-phospho-D-ribosyl)-5-[(5-phospho-D-ribosylamino)methylideneamino]imidazole-4-carboxamide(4-) <-> 1-(5-phosphoribosyl)-5'-AMP + H2O  (intracellular)
   Genes: OAN307_c23920

Genes: OAN307_c42070, OAN307_c42050, OAN307_c42080, OAN307_c42060, OAN307_c37790, OAN307_c37800, OAN307_c29140, OAN307_c34540, OAN307_c40610, OAN307_c14160, OAN307_c14130, OAN307_c17520, OAN307_c23920, OAN307_c14110, OAN307_c14120, OAN307_c14150